A KEGG organism pathway
Organism: Carassius gibelio (silver crucian carp) (Eukaryotes > Animals > Fishes > Cypriniformes)
The steps and any description are KEGG's general ones. This genome's genes are matched to them by orthology.

Genes
  127934732: AMP deaminase [K01490; EC 3.5.4.6]
  ampd2a (127942710): AMP deaminase [K01490; EC 3.5.4.6]
  ampd2b (127962914): AMP deaminase [K01490; EC 3.5.4.6]
  ampd1 (127963609): AMP deaminase [K01490; EC 3.5.4.6]
  127977273: AMP deaminase [K01490; EC 3.5.4.6]
  127987703: AMP deaminase [K01490; EC 3.5.4.6]
  ampd3a (128016502): AMP deaminase [K01490; EC 3.5.4.6]
  128018640: AMP deaminase [K01490; EC 3.5.4.6]
  128018921: AMP deaminase [K01490; EC 3.5.4.6]
  127934746: sodium/potassium-transporting ATPase subunit alpha-2 [K01539; EC 7.2.2.13]
  127935626: sodium/potassium-transporting ATPase subunit alpha-3-like [K01539; EC 7.2.2.13]
  127948930: sodium/potassium-transporting ATPase subunit alpha-1-like [K01539; EC 7.2.2.13]
  127948931: sodium/potassium-transporting ATPase subunit alpha-1-like isoform X1 [K01539; EC 7.2.2.13]
  127948932: sodium/potassium-transporting ATPase subunit alpha-1-like isoform X1 [K01539; EC 7.2.2.13]
  atp1a2a (127950903): sodium/potassium-transporting ATPase subunit alpha-2 [K01539; EC 7.2.2.13]
  127974388: sodium/potassium-transporting ATPase subunit alpha-3 isoform X1 [K01539; EC 7.2.2.13]
  atp1a3a (127979328): sodium/potassium-transporting ATPase subunit alpha-3a [K01539; EC 7.2.2.13]
  128012821: sodium/potassium-transporting ATPase subunit alpha-1-like [K01539; EC 7.2.2.13]
  atp1a1a.4 (128012895): sodium/potassium-transporting ATPase subunit alpha-1a.4 [K01539; EC 7.2.2.13]
  128019995: sodium/potassium-transporting ATPase subunit alpha-1 [K01539; EC 7.2.2.13]
  128030739: sodium/potassium-transporting ATPase subunit alpha-3-like [K01539; EC 7.2.2.13]
  127944898: sodium/potassium-transporting ATPase subunit beta [K01540]
  atp1b1b (127949216): sodium/potassium-transporting ATPase subunit beta [K01540]
  atp1b3a (127950526): sodium/potassium-transporting ATPase subunit beta [K01540]
  127958740: sodium/potassium-transporting ATPase subunit beta [K01540]
  127959786: sodium/potassium-transporting ATPase subunit beta [K01540]
  atp1b4 (127971977): sodium/potassium-transporting ATPase subunit beta [K01540]
  127972886: sodium/potassium-transporting ATPase subunit beta [K01540]
  127979057: sodium/potassium-transporting ATPase subunit beta [K01540]
  128003574: sodium/potassium-transporting ATPase subunit beta [K01540]
  128011484: sodium/potassium-transporting ATPase subunit beta [K01540]
  128015589: sodium/potassium-transporting ATPase subunit beta [K01540]
  128026987: sodium/potassium-transporting ATPase subunit beta [K01540]
  128027206: sodium/potassium-transporting ATPase subunit beta [K01540]
  atp1b3b (128028728): sodium/potassium-transporting ATPase subunit beta [K01540]
  127935471: gamma-enolase-like [K01689; EC 4.2.1.11]
  eno3 (127944261): beta-enolase [K01689; EC 4.2.1.11]
  127944855: alpha-enolase isoform X1 [K01689; EC 4.2.1.11]
  eno1b (127959555): enolase 1b, (alpha) [K01689; EC 4.2.1.11]
  127970586: beta-enolase-like [K01689; EC 4.2.1.11]
  127979171: gamma-enolase isoform X1 [K01689; EC 4.2.1.11]
  128011046: beta-enolase-like [K01689; EC 4.2.1.11]
  128011559: enolase isoform X1 [K01689; EC 4.2.1.11]
  128015775: alpha-enolase-like isoform X1 [K01689; EC 4.2.1.11]
  127943516: formin-2-like isoform X1 [K02184]
  127933286: disheveled-associated activator of morphogenesis 1-like isoform X1 [K04512]
  127938683: disheveled-associated activator of morphogenesis 1-like isoform X1 [K04512]
  daam1a (127976289): disheveled-associated activator of morphogenesis 1 isoform X1 [K04512]
  daam1b (127983934): LOW QUALITY PROTEIN: disheveled-associated activator of morphogenesis 1b [K04512]
  daam2 (128031680): disheveled-associated activator of morphogenesis 2 isoform X1 [K04512]
  127935629: thrombospondin-3b-like isoform X1 [K04659]
  thbs4b (127942340): thrombospondin-4-B [K04659]
  thbs4a (127957794): thrombospondin-4a [K04659]
  comp (127968272): cartilage oligomeric matrix protein [K04659]
  127969458: thrombospondin-2-like isoform X1 [K04659]
  thbs2a (127970339): thrombospondin-2 [K04659]
  thbs3a (127975466): thrombospondin-3a [K04659]
  thbs3b (127979684): thrombospondin-3b isoform X1 [K04659]
  127986624: thrombospondin-4-B-like [K04659]
  127998385: thrombospondin-4-B-like [K04659]
  128025368: thrombospondin-2-like [K04659]
  128026050: thrombospondin-2-like isoform X1 [K04659]
  actb1 (127948615): actin, cytoplasmic 1 [K05692]
  127952022: actin, cytoplasmic 1 [K05692]
  actb2 (127953834): actin, cytoplasmic 2 [K05692]
  127986574: actin, cytoplasmic 1 isoform X1 [K05692]
  127968804: vinculin-like isoform X1 [K05700]
  vcla (127970313): vinculin a isoform X1 [K05700]
  128025539: vinculin-like [K05700]
  128026209: vinculin-like isoform X1 [K05700]
  127965162: fibronectin-like isoform X1 [K05717]
  128019622: fibronectin-like isoform X1 [K05717]
  127934554: integrin beta-1-A-like isoform X1 [K05719]
  itgb1a (127946447): integrin beta-1a isoform X1 [K05719]
  127951055: integrin beta-1-like isoform X1 [K05719]
  128013198: integrin beta-1-like isoform X1 [K05719]
  myl1 (127964817): myosin light chain 1, skeletal muscle isoform [K05738]
  myosin (128020035): skeletal, fast-like [K05738]
  128022195: protein diaphanous homolog 3-like isoform X1 [K05745]
  127944441: troponin C, slow skeletal and cardiac muscles [K05865]
  tnnc1b (128011574): troponin C, slow skeletal and cardiac muscles [K05865]
  127934639: spectrin beta chain, non-erythrocytic 4-like isoform X1 [K06115]
  sptbn5 (127976387): spectrin beta chain, non-erythrocytic 5 [K06115]
  128011967: spectrin beta chain, non-erythrocytic 4-like [K06115]
  128022006: spectrin beta chain, non-erythrocytic 1 isoform X1 [K06115]
  col1a2 (127935260): collagen alpha-2(I) chain [K06236]
  127946536: collagen alpha-1(I) chain-like [K06236]
  col1a1a (127951946): collagen, type I, alpha 1a isoform X1 [K06236]
  127968702: collagen alpha-1(I) chain-like [K06236]
  127979389: collagen alpha-2(I) chain-like [K06236]
  col1a1b (128025089): collagen, type I, alpha 1b [K06236]
  127961635: collagen alpha-6(IV) chain-like isoform X1 [K06237]
  127961637: collagen alpha-5(IV) chain-like [K06237]
  127965232: collagen alpha-2(IV) chain-like [K06237]
  127965233: collagen alpha-1(IV) chain-like [K06237]
  col4a4 (127972637): collagen alpha-4(IV) chain isoform X1 [K06237]
  col4a3 (127972640): collagen alpha-5(IV) chain [K06237]
  128017725: collagen alpha-6(IV) chain-like isoform X1 [K06237]
  128017726: collagen alpha-5(IV) chain-like [K06237]
  128019449: collagen alpha-2(IV) chain-like [K06237]
  128019450: collagen alpha-1(IV) chain-like [K06237]
  128028831: collagen alpha-4(IV) chain-like [K06237]
  col6a3 (127965267): collagen alpha-3(VI) chain isoform X1 [K06238]
  127967925: collagen alpha-1(VI) chain-like [K06238]
  127967951: collagen alpha-1(VI) chain-like [K06238]
  col6a2 (127968370): collagen alpha-2(VI) chain isoform X1 [K06238]
  col6a4a (127975546): collagen alpha-6(VI) chain [K06238]
  128019791: collagen alpha-3(VI) chain isoform X1 [K06238]
  128022168: collagen alpha-2(VI) chain-like isoform X1 [K06238]
  128022815: LOW QUALITY PROTEIN: collagen alpha-1(VI) chain-like [K06238]
  128025902: collagen alpha-6(VI) chain [K06238]
  128025903: collagen alpha-6(VI) chain-like [K06238]
  128030492: collagen alpha-6(VI) chain-like [K06238]
  127944213: basement membrane-specific heparan sulfate proteoglycan core protein-like isoform X1 [K06255]
  hspg2 (128012077): basement membrane-specific heparan sulfate proteoglycan core protein isoform X1 [K06255]
  127946807: talin-2-like [K06271]
  tln2a (127962162): talin-2a isoform X1 [K06271]
  127965958: talin-1 isoform X1 [K06271]
  tln2b (128013977): talin-2 [K06271]
  128016990: talin-2-like isoform X1 [K06271]
  128021430: talin-1-like [K06271]
  zyx (127974939): zyxin isoform X1 [K06273]
  itga1 (127966652): integrin alpha-1 [K06480]
  128021397: integrin alpha-1-like isoform X1 [K06480]
  itga2.2 (127966649): integrin alpha-2 isoform X1 [K06481]
  128021398: integrin alpha-2-like [K06481]
  128021401: integrin alpha-2-like [K06481]
  127950869: integrin alpha-3-like [K06482]
  127952897: integrin alpha-3-like [K06482]
  127952898: integrin alpha-3-like isoform X1 [K06482]
  itga3b (127969192): integrin alpha-3b [K06482]
  128024992: integrin alpha-3-like isoform X1 [K06482]
  127964762: integrin alpha-4-like [K06483]
  128020130: integrin alpha-4-like [K06483]
  127945123: integrin alpha-5-like [K06484]
  128011333: integrin alpha-5-like [K06484]
  itga6b (127948673): integrin alpha-6b isoform X1 [K06485]
  127965251: integrin alpha-6-like isoform X1 [K06485]
  128015693: integrin alpha-6-like isoform X1 [K06485]
  itga6a (128019613): integrin alpha-6 isoform X1 [K06485]
  itga6l (128027488): integrin alpha-6 [K06485]
  itgav (127964455): integrin alpha-V [K06487]
  128019659: integrin alpha-V-like isoform X1 [K06487]
  127947213: integrin beta-3-like [K06493]
  itgb3a (127953626): integrin beta-3a [K06493]
  127969468: integrin beta-3-like [K06493]
  128025295: LOW QUALITY PROTEIN: integrin beta-3-like [K06493]
  itgb4 (127963272): integrin beta-4 isoform X1 [K06525]
  128018886: integrin beta-4-like [K06525]
  itga7 (127968621): integrin alpha-7 [K06583]
  itga8 (127975183): integrin alpha-8 [K06584]
  127970008: integrin alpha-9-like [K06585]
  itga10 (127975403): integrin alpha-10 [K06586]
  128019734: integrin beta-5-like isoform X1 [K06588]
  127968134: integrin beta-6-like [K06589]
  128022455: integrin beta-6-like [K06589]
  127959758: integrin beta-7-like [K06590]
  128015750: integrin beta-7-like [K06590]
  127934838: integrin beta-8-like [K06591]
  itgb8 (127979757): integrin beta-8 [K06591]
  127934339: fibrillin-1-like isoform X1 [K06825]
  127977020: fibrillin-1-like isoform X1 [K06825]
  127937978: desmoglein-2-like [K07597]
  127938890: desmocollin-3-like isoform X1 [K07601]
  127984234: desmocollin-2-like [K07601]
  127936189: vimentin A2-like [K07606]
  127941489: vimentin-like [K07606]
  127946615: vimentin beta [K07606]
  viml (127951610): vimentin like [K07606]
  127986307: vimentin-like [K07606]
  vim (128013458): vimentin [K07606]
  127935078: collagen alpha-2(IX) chain-like [K08131]
  127944818: collagen alpha-3(IX) chain-like [K08131]
  128011277: collagen alpha-3(IX) chain-like [K08131]
  capn3a (127976709): calpain-3 [K08573; EC 3.4.22.54]
  127973324: ankyrin-2-like isoform X1 [K09255]
  127969570: ankyrin-3-like isoform X1 [K09259]
  127944881: cysteine and glycine-rich protein 1-like [K09377]
  127956477: cysteine and glycine-rich protein 2-like isoform X1 [K09377]
  csrp1b (127960009): cysteine and glycine-rich protein 1b [K09377]
  127962494: cysteine and glycine-rich protein 3-like [K09377]
  127978999: cysteine and glycine-rich protein 2 [K09377]
  csrp1a (128012149): cysteine and glycine-rich protein 1a isoform X1 [K09377]
  128015177: cysteine and glycine-rich protein 1-like [K09377]
  128017314: cysteine and glycine-rich protein 3-like [K09377]
  127935460: junction plakoglobin-like [K10056]
  127968037: junction plakoglobin-like [K10056]
  127971210: junction plakoglobin-like [K10056]
  127979502: junction plakoglobin-like [K10056]
  128022470: junction plakoglobin-like [K10056]
  myl2a (127957130): myosin regulatory light chain 2 [K10351]
  myl2b (127963050): myosin regulatory light chain 2 [K10351]
  128019022: myosin regulatory light chain 2 [K10351]
  127942115: myosin-9-like isoform X1 [K10352]
  127952501: myosin-9-like isoform X1 [K10352]
  127959735: myosin-9-like [K10352]
  myh11a (127960118): myosin-11a isoform X1 [K10352]
  127960237: myosin-10 isoform X1 [K10352]
  128015362: myosin-10-like isoform X1 [K10352]
  128016113: myosin-11-like isoform X1 [K10352]
  128016114: myosin-9-like [K10352]
  127959166: F-actin-capping protein subunit alpha-1 [K10364]
  127963328: F-actin-capping protein subunit alpha-1-like [K10364]
  128015907: F-actin-capping protein subunit alpha-1-like [K10364]
  128018600: F-actin-capping protein subunit alpha-1-like [K10364]
  capzb (127943147): F-actin-capping protein subunit beta isoform X1 [K10365]
  127987600: F-actin-capping protein subunit beta isoform X1 [K10365]
  127978590: dystrophin-like isoform X1 [K10366]
  tmod1 (127976296): tropomodulin-1 isoform X1 [K10370]
  127977236: tropomodulin-3-like [K10370]
  127934539: troponin I, slow skeletal muscle-like [K10371]
  127944854: troponin I, slow skeletal muscle-like [K10371]
  127946893: troponin I, fast skeletal muscle-like [K10371]
  127946894: troponin I, slow skeletal muscle-like [K10371]
  tnni4a (127956138): LOW QUALITY PROTEIN: troponin I4a [K10371]
  127956290: troponin I, slow skeletal muscle-like [K10371]
  tnni1b (127960010): troponin I type 1b (skeletal, slow) [K10371]
  127970936: troponin I, slow skeletal muscle-like [K10371]
  tnni1c (127977259): troponin I, skeletal, slow c [K10371]
  127977580: troponin I, slow skeletal muscle-like [K10371]
  tnni1a (128011214): troponin I, slow skeletal muscle isoform X1 [K10371]
  128014051: troponin I, slow skeletal muscle-like [K10371]
  tnni4b.1 (128014740): troponin I, slow skeletal muscle [K10371]
  128014742: troponin I, slow skeletal muscle-like [K10371]
  128016015: troponin I, slow skeletal muscle-like [K10371]
  127949656: troponin T, slow skeletal muscle-like [K10372]
  127952367: troponin T, slow skeletal muscle-like [K10372]
  127935180: tropomyosin alpha-3 chain-like isoform X1 [K10373]
  127947331: tropomyosin alpha-1 chain isoform X1 [K10373]
  127961807: tropomyosin alpha-1 chain-like [K10373]
  127978924: tropomyosin alpha-3 chain isoform X1 [K10373]
  128014098: tropomyosin alpha-1 chain-like isoform X1 [K10373]
  128016989: tropomyosin alpha-1 chain [K10373]
  127966368: tropomyosin 2 [K10374]
  128021429: tropomyosin 2 [K10374]
  tpm4b (127938098): tropomyosin 4 [K10375]
  127942743: tropomyosin 4 [K10375]
  127951105: tropomyosin 4 [K10375]
  tpm4a (127987911): tropomyosin 4 [K10375]
  127938481: desmoplakin-like isoform X1 [K10381]
  dspa (127951013): desmoplakin isoform X1 [K10381]
  127984031: desmoplakin-like isoform X1 [K10381]
  128024612: desmoplakin-like isoform X1 [K10381]
  127935553: plectin-like isoform X1 [K10388]
  127975342: plectin-like isoform X1 [K10388]
  127979082: plectin-like isoform X1 [K10388]
  trim54 (127984104): tripartite motif-containing protein 54 [K10653]
  127934270: E3 ubiquitin-protein ligase TRIM63-like isoform X1 [K10654]
  127945890: tripartite motif-containing protein 55-like isoform X1 [K10654]
  127950511: E3 ubiquitin-protein ligase TRIM63-like isoform X1 [K10654]
  trim101 (128011561): tripartite motif containing 101 [K10654]
  128012937: tripartite motif-containing protein 55-like [K10654]
  trim63a (127959710): E3 ubiquitin-protein ligase TRIM63a [K10655; EC 2.3.2.27]
  128015433: E3 ubiquitin-protein ligase TRIM63-like [K10655; EC 2.3.2.27]
  128019790: E3 ubiquitin-protein ligase TRIM63 isoform X1 [K10655; EC 2.3.2.27]
  127944758: troponin C, skeletal muscle [K12042]
  tnnc2.1 (128011106): troponin C, skeletal muscle [K12042]
  tnnc2.2 (128012057): troponin C, skeletal muscle [K12042]
  127947451: troponin I, fast skeletal muscle-like [K12043]
  tnni2a.2 (127947452): troponin I type 2a (skeletal, fast), tandem duplicate 2 [K12043]
  127947453: troponin I, fast skeletal muscle-like [K12043]
  tnni2b.1 (127961095): troponin I type 2b (skeletal, fast), tandem duplicate 1 [K12043]
  127961096: troponin I, fast skeletal muscle-like [K12043]
  128014108: troponin I, fast skeletal muscle-like isoform X1 [K12043]
  128014109: troponin I, fast skeletal muscle-like [K12043]
  128014110: troponin I, fast skeletal muscle-like isoform X1 [K12043]
  128014111: troponin I, fast skeletal muscle-like [K12043]
  128016797: troponin I, fast skeletal muscle-like [K12043]
  128016798: troponin I, fast skeletal muscle-like [K12043]
  127944184: troponin T, cardiac muscle [K12045]
  127947474: troponin T, cardiac muscle [K12045]
  127956147: troponin T, cardiac muscle [K12045]
  127956452: troponin T, cardiac muscle [K12045]
  tnnt2b (127960008): troponin T, cardiac muscle [K12045]
  127976166: troponin T, cardiac muscle [K12045]
  127977653: troponin T, cardiac muscle [K12045]
  128011979: troponin T, cardiac muscle [K12045]
  tnnt2d (128014052): troponin T, cardiac muscle [K12045]
  128016014: troponin T, cardiac muscle [K12045]
  tnnt3b (127961888): troponin T type 3b (skeletal, fast) [K12046]
  tnnt3a (128014112): troponin T type 3a (skeletal, fast) [K12046]
  128016795: troponin T, fast skeletal muscle isoforms-like isoform X1 [K12046]
  actc1b (127933287): actin, alpha cardiac muscle 1b [K12314]
  127938823: actin, alpha cardiac muscle 1 [K12314]
  127938914: actin, alpha cardiac muscle [K12314]
  127947436: actin, alpha cardiac muscle 1-like [K12314]
  127949120: actin, alpha skeletal muscle 2-like [K12314]
  acta1b (127970770): actin alpha 1, skeletal muscle b [K12314]
  127976778: actin, alpha skeletal muscle [K12314]
  actc2 (127983981): actin, alpha, cardiac muscle 2 [K12314]
  actc1a (127984180): actin, alpha cardiac muscle 1a [K12314]
  acte1 (128014725): beta-actin-like protein 2 [K12314]
  128020021: actin, alpha skeletal muscle 2 [K12314]
  128026230: actin, alpha skeletal muscle 2-like [K12314]
  127945834: myosin-binding protein C, fast-type-like isoform X1 [K12558]
  mybpc2b (128013531): myosin binding protein Cb isoform X1 [K12558]
  sgcd (127985967): delta-sarcoglycan [K12563]
  sgcg (127972833): gamma-sarcoglycan [K12564]
  128028778: gamma-sarcoglycan-like [K12564]
  sgca (128025090): alpha-sarcoglycan [K12565]
  127938543: beta-sarcoglycan-like isoform X1 [K12566]
  sgcb (127983710): beta-sarcoglycan [K12566]
  ttn.1 (127964821): titin isoform X1 [K12567; EC 2.7.11.1]
  ttn.2 (128020136): titin [K12567; EC 2.7.11.1]
  myl4 (127942857): myosin light chain 4 [K12750]
  cmlc1 (127957160): myosin light chain 4 [K12750]
  127957162: myosin light chain 4 [K12750]
  127969344: myosin light chain 4 [K12750]
  127988805: myosin light chain 4 [K12750]
  127989724: myosin light chain 4 [K12750]
  128025035: myosin light chain 4 [K12750]
  127963513: myosin regulatory light chain 2, atrial isoform-like [K12754]
  myl7 (128018421): myosin regulatory light chain 2, atrial isoform [K12754]
  127944925: myosin regulatory light polypeptide 9-like [K12755]
  myl9b (127959852): myosin regulatory light polypeptide 9b [K12755]
  myl9a (128011069): myosin regulatory light polypeptide 9 [K12755]
  128015286: myosin regulatory light polypeptide 9-like [K12755]
  127950398: myosin regulatory light chain 11 [K12758]
  mylpfa (127953824): myosin regulatory light chain 11 [K12758]
  127968725: myosin regulatory light chain 2, skeletal muscle-like [K12758]
  mylpfb (128025686): myosin regulatory light chain 2, skeletal muscle [K12758]
  elna (127972818): elastin [K14211]
  127979026: syndecan-3-like [K16337]
  127933159: thrombospondin-1-like [K16857]
  127938619: thrombospondin-1-like [K16857]
  127976786: thrombospondin-1-like [K16857]
  127983957: thrombospondin-1-like [K16857]
  fbln2 (127968171): fibulin-2 isoform X1 [K17307]
  fbln1 (128014138): fibulin-1 isoform X1 [K17307]
  128022258: fibulin-2-like [K17307]
  obscna (127963922): obscurin [K17531; EC 2.7.11.1]
  myh6 (127938477): myosin heavy chain 6/7 [K17751]
  127946301: myosin heavy chain 6/7 [K17751]
  127950773: myosin heavy chain 6/7 [K17751]
  myh7 (127950774): myosin heavy chain 6/7 [K17751]
  smyhc1 (128012824): myosin heavy chain 6/7 [K17751]
  128028498: myosin heavy chain 6/7 [K17751]
  128028524: myosin heavy chain 6/7 [K17751]
  127964319: nebulin-like isoform X1 [K18267]
  128019727: nebulin-like [K18267]
  127938707: nesprin-1-like isoform X1 [K19326]
  127976769: nesprin-1-like isoform X1 [K19326]
  127984290: nesprin-1-like [K19326]
  128031786: nesprin-1-like isoform X1 [K19326]
  127952810: SUN domain-containing protein 1-like isoform X1 [K19347]
  sun1b (127953948): SUN domain-containing protein 1 isoform X1 [K19347]
  127959348: SUN domain-containing protein 2-like [K19347]
  127969539: SUN domain-containing protein 1-like isoform X1 [K19347]
  128015900: SUN domain-containing protein 2-like [K19347]
  128024969: SUN domain-containing protein 1-like isoform X1 [K19347]
  127938434: delta(14)-sterol reductase LBR-like [K19532; EC 1.3.1.70]
  127984246: delta(14)-sterol reductase LBR-like [K19532; EC 1.3.1.70]
  col11a2 (127935736): collagen alpha-2(XI) chain isoform X1 [K19721]
  127941289: collagen alpha-1(XXVII) chain A-like [K19721]
  127941479: collagen alpha-1(V) chain-like isoform X1 [K19721]
  127944338: collagen alpha-1(XXIV) chain-like [K19721]
  127946467: collagen alpha-1(XI) chain-like isoform X1 [K19721]
  col5a3b (127949394): collagen, type V, alpha 3b isoform X1 [K19721]
  127951466: collagen alpha-1(XI) chain-like [K19721]
  127952941: collagen alpha-1(XI) chain-like [K19721]
  127953270: collagen alpha-1(XI) chain-like [K19721]
  si:dkey-61l1.4 (127957671): collagen alpha-1(I) chain [K19721]
  col27a1b (127958244): collagen alpha-1(XXVII) chain B isoform X1 [K19721]
  127959999: collagen alpha-2(V) chain-like [K19721]
  127964826: collagen alpha-2(V) chain-like [K19721]
  127979664: collagen alpha-2(XI) chain-like isoform X1 [K19721]
  127985410: collagen alpha-1(XI) chain-like isoform X1 [K19721]
  127985907: collagen alpha-1(XXVII) chain A [K19721]
  si:ch211-196i2.1 (127986201): collagen alpha-1(I) chain [K19721]
  127997392: collagen alpha-1(XXVII) chain B-like [K19721]
  128008993: collagen alpha-1(III) chain-like [K19721]
  128011791: collagen alpha-1(XXIV) chain-like [K19721]
  128013379: collagen alpha-1(XI) chain-like isoform X1 [K19721]
  128015087: collagen alpha-2(V) chain-like [K19721]
  128020139: collagen alpha-2(V) chain-like isoform X1 [K19721]
  128027184: collagen alpha-1(XI) chain-like [K19721]
  127966420: PDZ and LIM domain protein 5-like isoform X1 [K19867]
  ldb3a (127970479): LIM domain-binding protein 3a [K19867]
  pdlim5b (128020892): PDZ and LIM domain protein 5b isoform X1 [K19867]
  128025289: LIM domain-binding protein 3-like [K19867]
  myot (127971669): myotilin [K19875]
  tcap (127946933): telethonin [K19879]
  127974516: telethonin [K19879]
  zmp:0000000930 (128030430): telethonin [K19879]
  127941304: alpha-actinin-3-like [K21073]
  127961312: alpha-actinin-3-like [K21073]
  actn2b (127976437): alpha-actinin-2b isoform X1 [K21073]
  actn3a (127986207): alpha-actinin-3a isoform X1 [K21073]
  actn3b (128017413): alpha-actinin-3b [K21073]
  128025558: alpha-actinin-2-like [K21073]
  128031643: alpha-actinin-2-like isoform X1 [K21073]
  ankrd1a (127976459): ankyrin repeat domain-containing protein 1 [K21433]
  syne3 (127976338): nesprin-3 isoform X1 [K21761]
  128031732: nesprin-3-like [K21761]
  127942792: fibrillin-2-like isoform X1 [K23342]
  127987289: fibrillin-2-like isoform X1 [K23342]
  127970676: PDZ and LIM domain protein 1-like [K23353]
  127986453: PDZ and LIM domain protein 4-like [K23353]
  128004261: spectrin beta chain, non-erythrocytic 1-like isoform X1 [K23932]
  fmnl2b (127959678): formin-like protein 2 isoform X1 [K23957]
  128015396: formin-like protein 2 isoform X1 [K23957]
  inf2 (127976559): inverted formin-2 [K23958]
  sntb1 (127974273): beta-1-syntrophin [K24064]
  127941821: myosin heavy chain, fast skeletal muscle-like [K24220]
  127941882: myosin heavy chain, fast skeletal muscle-like [K24220]
  127942562: myosin heavy chain, fast skeletal muscle-like isoform X1 [K24220]
  127942563: myosin heavy chain, fast skeletal muscle-like isoform X1 [K24220]
  127942565: myosin heavy chain, fast skeletal muscle [K24220]
  127942566: myosin heavy chain, fast skeletal muscle-like isoform X1 [K24220]
  127944268: myosin-7-like isoform X1 [K24220]
  127957315: myosin heavy chain, fast skeletal muscle-like [K24220]
  127958390: myosin heavy chain, fast skeletal muscle-like [K24220]
  127958392: myosin heavy chain, fast skeletal muscle-like [K24220]
  127958393: myosin heavy chain, fast skeletal muscle-like [K24220]
  127958395: myosin heavy chain, fast skeletal muscle-like [K24220]
  127958396: myosin heavy chain, fast skeletal muscle-like [K24220]
  127958397: myosin heavy chain, fast skeletal muscle-like [K24220]
  127959533: myosin heavy chain, fast skeletal muscle-like [K24220]
  127959534: myosin heavy chain, fast skeletal muscle-like [K24220]
  127966771: myosin heavy chain, fast skeletal muscle-like [K24220]
  127966774: myosin heavy chain, fast skeletal muscle-like [K24220]
  127987548: myosin heavy chain, fast skeletal muscle-like [K24220]
  128006780: myosin heavy chain, fast skeletal muscle-like [K24220]
  128006796: myosin heavy chain, fast skeletal muscle-like [K24220]
  128011585: myosin-7-like isoform X1 [K24220]
  128015762: myosin heavy chain, fast skeletal muscle-like [K24220]
  myh7ba (128022312): myosin, heavy chain 7B, cardiac muscle, beta a isoform X1 [K24220]
  fhl3a (127974766): four and a half LIM domains protein 3 [K24414]
  127946588: myomesin-1-like isoform X1 [K24495]
  myom1a (127951679): myomesin 1a (skelemin) isoform X1 [K24495]
  127968581: myomesin-2-like isoform X1 [K24495]
  128026667: myomesin-2-like [K24495]
  myom3 (128030320): myomesin-3 [K24495]
  127946484: nebulin-like isoform X1 [K25865]
  sgce (127979368): epsilon-sarcoglycan isoform X1 [K27061]
  127957762: creatine kinase M-type [K27382; EC 2.7.3.2]
  ckmb (127972237): creatine kinase M-type [K27382; EC 2.7.3.2]
  127987036: creatine kinase M-type [K27382; EC 2.7.3.2]
  ckma (128004914): creatine kinase M-type [K27382; EC 2.7.3.2]
  128029222: creatine kinase M-type [K27382; EC 2.7.3.2]
  127956511: filamin-C-like isoform X1 [K27393]
  128014340: filamin-C-like isoform X1 [K27393]
  127942571: transmembrane protein 43 [K27488]

Name of this pathway: Cytoskeleton in muscle cells - Carassius gibelio (silver crucian carp)
KEGG pathway cgib04820
Class: Cellular Processes > Cell motility
